UDP-alpha-D-glucuronate biosynthesis in Dyella jiangningensis

Class: Nucleotide-sugar biosynthesis. Proteins placed by automatic annotation (unreviewed entries).

Sub-pathway: UDP-alpha-D-glucuronate from UDP-alpha-D-glucose
Step 1 of 1: UDP-glucose 6-dehydrogenase (EC 1.1.1.22). Genes: CA260_09110 (A0A328P7C6), CA260_03480 (A0A328P814)
  UDP-alpha-D-glucose + 2 NAD(+) + H2O = UDP-alpha-D-glucuronate + 2 NADH + 3 H(+) [RHEA:23596]
